Organism: Marisediminicola antarctica ZS314, genome GCF_009930795.1 (Actinomycetota); 4 of 7 orthologous groups of one pathway present.

- Dcd, dCTP deaminase (COG0717; EC 3.5.4.13): BHD05_RS02595 (WP_161885043.1, 200 aa)
- Dut, dUTP pyrophosphatase (dUTPase) (COG0756; EC 3.6.1.23): BHD05_RS10110 (WP_236966742.1, 149 aa)
- ThyX, Thymidylate synthase, FAD-dependent (COG1351; EC 2.1.1.148): BHD05_RS13165 (WP_161886828.1, 242 aa)
- Tmk, Thymidylate kinase (COG0125; EC 2.7.4.9): BHD05_RS00375 (WP_161884679.1, 205 aa)
Not found in this genome: NrdD (COG1328), Dut2 (COG4508), ThyA (COG0207)

Pathway or system: Thymidylate biosynthesis.
